2213046.3 (emmamglass/ProbioticsAndWomensHealth): fatty acid beta-oxidation II (peroxisome)
Organism: Robertkochia solimangrovi
3 reactions and 5 genes.
The model file names no subsystems; reactions are grouped by the subsystem or pathway that their identifiers have in BiGG, VMH, KEGG or MetaCyc, so a group may be only a fragment of its pathway.
The model names genes by KEGG entries, such as gli:GLN3_09685. These are probably homologs, not this organism's own genes.

reaction | equation | compartment | EC | gene rule | PMID
Acyl-Coa Oxidase | Hexanoyl-CoA + O2 -> (2E)-Hexenoyl-CoA + H2O2 | cytosol | 1.3.3.6 | gli:GLN3_09685 or gaa:HX109_08920 or eat:EAT1b_0815 or fnu:FN1424 or gaa:HX109_07670 | -
Acyl-Coa Oxidase | Myristoyl-CoA + O2 -> (2E)-Tetradecenoyl-CoA + H2O2 | cytosol | 1.3.3.6 | gaa:HX109_07670 | -
Acyl-Coa Oxidase | O2 + Palmitoyl-CoA -> (2E)-Hexadecenoyl-CoA + H2O2 | cytosol | 1.3.3.6 | gaa:HX109_07670 | -